polyisoprenoid biosynthesis

Organism: Zea mays Ky21
Source: MaizeGDB_E2P2_Ky21 E2P2 pathway table (computationally predicted pathway/genome database)

Steps:
1. geranyl diphosphate + 3-methylbut-3-en-1-yl diphosphate => (2E,6E)-farnesyl diphosphate + diphosphate (EC 2.5.1.10; FPPSYN-RXN)
   enzyme: (2E,6E)-farnesyl diphosphate synthase, encoded by Zm00031ab111760, Zm00031ab161250, Zm00031ab338920, Zm00031ab356200, Zm00031ab375550
2. (2E,6E)-farnesyl diphosphate + 3-methylbut-3-en-1-yl diphosphate => 2-cis,6-trans,10-trans-geranylgeranyl diphosphate + diphosphate (EC 2.5.1; RXN0-5180)
   no enzyme is linked to this step in the database
3. a di-trans, poly-cis-polyisoprenyl diphosphate + 3-methylbut-3-en-1-yl diphosphate => diphosphate + a di-trans, poly-cis-polyisoprenyl diphosphate (EC 2.5.1; UPPSYN-RXN)
   no enzyme is linked to this step in the database
   follows step 1
4. an all-trans-polyisoprenyl diphosphate + 3-methylbut-3-en-1-yl diphosphate => an all-trans-polyisoprenyl diphosphate + diphosphate (EC 2.5.1; OPPSYN-RXN)
   no enzyme is linked to this step in the database
   follows step 1

Genes (5): Zm00031ab111760, Zm00031ab161250, Zm00031ab338920, Zm00031ab356200, Zm00031ab375550

Identifier: PWYQT-4449
Pathway class: Cofactor, Carrier, and Vitamin Biosynthesis
Linked pathways: geranyl diphosphate -> geranyl diphosphate biosynthesis; all-trans-nonaprenyl diphosphate -> plastoquinol-9 biosynthesis I

Summary (from the reference record of this pathway):
General Information: Polyisoprenoid alcohols, such as polyisoprenols, are ubiquitous (even though they can be minor components) in membranes of most living organisms from bacteria, plants and mammals. They are hydrophobic linear polymers, consisting of up to twenty isoprene residues or a hundred carbon atoms (or many more in plants especially), linked head-to-tail, with a hydroxy group at one end (α-residue) and a hydrogen atom at the other (ω-end). In, polyprenols the α-residue has a double bond, which distinguishes them from the a dolichols (or dihydropolyprenols) where the double bond in the α-residue is hydroxylated. Polyisoprenoid alcohols are further differentiated by the geometrical configuration of the double bonds into three subgroups: (i) ω-di-trans-poly-cis-α, ω-tri-trans-poly-cis-α (rubber) (both subgroups are represented by the a cis,trans-polyisoprenyl diphosphate branch of this pathway), and ω-all-trans-α (an all-trans-polyisoprenyl diphosphate branch). For many years, it was assumed that polyprenols were only present in bacteria and plants, especially photosynthetic tissues, whereas dolichols were found in mammals or yeasts, but it is now known that dolichols can also occur at low levels in bacteria and plants and polyprenols in animal cells. Within a given species, components of one chain-length may predominate, but other homologues are usually present. The chain length of the main polyisoprenoid alcohols varies from 11 isoprene units in eubacteria, to 16 or 17 in Drosophila, 15 and 16 in yeasts, 19 in hamsters and 20 in pigs and humans. In plants, the range is from 8 to 22 units, but some species of plant have an additional class of polyprenols with up to 5000 units (rubbers [PMID 10803889]). In tissues, polyisoprenoid alcohols can be present in the free form, esterified with acetate or fatty acids, phosphorylated or monoglycosylated phosphorylated (various forms), depending on species and tissue. In Arabidopsis and many other higher plants, one of the most common trans-polyisoprenol is all-trans-nonaprenyl diphosphate, which contains nine isoprene units and is essential in the biosynthesis of plant quinones, such as ubiquinone-9 (UQ-9) and plastoquinone-9 (PQ-9) [PMID 12437513]. Plastoquinone and ubiquinone are known to be major prenylquinones in plants. Plastoquinone is essential for photosynthetic electron transfer in the chloroplast and ubiquinone is essential for respiratory electron transfer in the mitochondrion. Both quinones have the isoprenylated tail in the quinone structure moiety and the length of the prenyl side chain differs between species. Most plants possess nine or 10 units of the isoprenoid side chain of plastoquinone and ubiquinone: Arabidopsis contains PQ-9 and UQ-9. Two polyprenyl diphosphate synthases catalyzing this reaction have been identified in Arabidopsis (SPS1 and SPS2). SPS1 was shown to catalyze the formation of a range of polyprenyl diphosphate products when incubated in the presence of isopentenyl diphosphate and (2E,6E)-farnesyl diphosphate or geranylgeranyl diphosphate [PMID 15653808].
